N(7)-methylguanine-tRNA biosynthesis in Dichelobacter nodosus VCS1703A

Class: tRNA modification. Proteins placed by automatic annotation (unreviewed entries).

Member: tRNA (guanine(46)-N(7))-methyltransferase (EC 2.1.1.33). Genes: trmB (DNO_1247, A5EXA9)
  guanosine(46) in tRNA + S-adenosyl-L-methionine = N(7)-methylguanosine(46) in tRNA + S-adenosyl-L-homocysteine [RHEA:42708]
